Organism: Enterococcus hirae ATCC 9790. Proteins placed by automatic annotation (unreviewed entries).

Member: thymidylate synthase (EC 2.1.1.45); dihydrofolate reductase (EC 1.5.1.3). Genes: thyA (EHR_13450, I6T9L7)
  dUMP + (6R)-5,10-methylene-5,6,7,8-tetrahydrofolate = 7,8-dihydrofolate + dTMP [RHEA:12104]
  (6S)-5,6,7,8-tetrahydrofolate + NADP(+) = 7,8-dihydrofolate + NADPH + H(+) [RHEA:15009]

Pathway: dTTP biosynthesis (pyrimidine metabolism) in Enterococcus hirae ATCC 9790.
